Organism: Acinetobacter lanii. Proteins placed by automatic annotation (unreviewed entries).

Sub-pathway: L-threonine from L-aspartate
Step 1 of 5: aspartate kinase (EC 2.7.2.4). Genes: G8D99_05200 (A0A6G8S3B9)
  L-aspartate + ATP = 4-phospho-L-aspartate + ADP [RHEA:23776]
Step 2 of 5: aspartate-semialdehyde dehydrogenase (EC 1.2.1.11). Genes: asd (G8D99_13230, A0A6G8S706)
  L-aspartate 4-semialdehyde + phosphate + NADP(+) = 4-phospho-L-aspartate + NADPH + H(+) [RHEA:24284]
Step 3 of 5: homoserine dehydrogenase (EC 1.1.1.3). Genes: G8D99_14390 (A0A6G8S754)
  L-homoserine + NAD(+) = L-aspartate 4-semialdehyde + NADH + H(+) [RHEA:15757]
Step 4 of 5: homoserine kinase (EC 2.7.1.39). Genes: thrB (G8D99_01075, A0A6G8S0V5)
  L-homoserine + ATP = O-phospho-L-homoserine + ADP + H(+) [RHEA:13985]
Step 5 of 5: threonine synthase (EC 4.2.3.1). Genes: G8D99_14395 (A0A6G8S7E5)
  O-phospho-L-homoserine + H2O = L-threonine + phosphate [RHEA:10840]

Pathway: L-threonine biosynthesis (amino-acid biosynthesis) in Acinetobacter lanii.
